Organism: Parvibaculum sedimenti. Proteins placed by automatic annotation (unreviewed entries).

Member. Genes: hypF (F2P47_14375, A0A6N6VFM3)
  C-terminal L-cysteinyl-[HypE protein] + carbamoyl phosphate + ATP + H2O = C-terminal S-carboxamide-L-cysteinyl-[HypE protein] + AMP + phosphate + diphosphate + H(+) [RHEA:55636]

Pathway: [NiFe] hydrogenase maturation (protein modification) in Parvibaculum sedimenti.
